Glycine, serine and threonine metabolism in Halorhabdus tiamatea SARL4B
Subsystem of KBase model GCF_000470655.1, a genome-scale metabolic model of Halorhabdus tiamatea SARL4B. It holds 15 reactions and 19 genes.
The model file names no subsystems; reactions are grouped by the subsystem or pathway that their identifiers have in BiGG, VMH, KEGG or MetaCyc, so a group may be only a fragment of its pathway.

1. dihydrolipoylprotein:NAD+ oxidoreductase (rxn06493_c0), EC 1.8.1.4
   NAD + Dihydrolipolprotein <-> NADH + H+ + Lipoylprotein  (cytosol)
   Genes: HTIA_RS00730

2. ATP:L-aspartate 4-phosphotransferase (rxn00337_c0), EC 2.7.2.4
   ATP + L-Aspartate <-> ADP + 4-Phospho-L-aspartate  (cytosol)
   Genes: HTIA_RS05675

3. L-Aspartate-4-semialdehyde:NADP+ oxidoreductase (phosphorylating) (rxn01643_c0), EC 1.2.1.11
   NADPH + H+ + 4-Phospho-L-aspartate -> NADP + Phosphate + L-Aspartate4-semialdehyde  (cytosol)
   Genes: asd

4. L-Homoserine:NAD+ oxidoreductase (rxn01301_c0), EC 1.1.1.3
   NAD + L-Homoserine <-> NADH + H+ + L-Aspartate4-semialdehyde  (cytosol)
   Genes: HTIA_RS03415

5. L-Homoserine:NADP+ oxidoreductase (rxn01302_c0), EC 1.1.1.3
   NADP + L-Homoserine <-> NADPH + H+ + L-Aspartate4-semialdehyde  (cytosol)
   Genes: HTIA_RS03415

6. ATP:(R)-glycerate 3-phosphotransferase (rxn01102_c0), EC 2.7.1.31
   ATP + Glycerate <-> ADP + H+ + 3-Phosphoglycerate  (cytosol)
   Genes: HTIA_RS11070

7. 3-Phospho-D-glycerate:NAD+ 2-oxidoreductase (rxn01101_c0), EC 1.1.1.95
   NAD + 3-Phosphoglycerate <-> NADH + H+ + 3-Phosphonooxypyruvate  (cytosol)
   Genes: HTIA_RS03285 and HTIA_RS07645 and serA

8. 3-Phosphoserine:2-oxoglutarate aminotransferase (rxn02914_c0), EC 2.6.1.52
   L-Glutamate + 3-Phosphonooxypyruvate -> 2-Oxoglutarate + phosphoserine  (cytosol)

9. O-phospho-L-serine phosphohydrolase (rxn00420_c0), EC 3.1.3.3
   H2O + phosphoserine -> Phosphate + L-Serine  (cytosol)
   Genes: HTIA_RS12115 and serB

10. 5,10-Methylenetetrahydrofolate:glycine hydroxymethyltransferase (rxn00692_c0), EC 2.1.2.1
   H2O + Glycine + 5-10-Methylenetetrahydrofolate <-> L-Serine + Tetrahydrofolate  (cytosol)
   Genes: glyA

11. L-serine hydro-lyase [adding 1-C-(indol-3-yl)glycerol 3-phosphate; L-tryptophan and glyceraldehyde-3-phosphate-forming] (rxn01964_c0), EC 4.2.1.20
   L-Serine + Indoleglycerol phosphate -> H2O + L-Tryptophan + Glyceraldehyde3-phosphate  (cytosol)
   Genes: trpA and trpB and trpB

12. ATP:L-homoserine O-phosphotransferase (rxn01300_c0), EC 2.7.1.39
   ATP + L-Homoserine <-> ADP + H+ + O-Phospho-L-homoserine  (cytosol)
   Genes: HTIA_RS00085

13. O-phospho-L-homoserine phosphate-lyase (adding water;L-threonine-forming) (rxn01069_c0), EC 4.2.3.1, 4.2.99.2
   H2O + O-Phospho-L-homoserine -> Phosphate + L-Threonine  (cytosol)
   Genes: HTIA_RS05740 and thrC and HTIA_RS13385

14. L-threonine ammonia-lyase (2-oxobutanoate-forming) (rxn00737_c0), EC 4.3.1.19
   L-Threonine -> NH3 + 2-Oxobutyrate  (cytosol)
   Genes: ilvA

15. L-cystathionine cysteine-lyase (deaminating; 2-oxobutanoate-forming) (rxn00742_c0), EC 4.4.1.1
   H2O + Cystathionine -> NH3 + L-Cysteine + 2-Oxobutyrate  (cytosol)
   Genes: HTIA_RS03915

Genes: HTIA_RS00730, HTIA_RS05675, HTIA_RS11070, glyA, HTIA_RS03415, asd, ilvA, HTIA_RS00085, HTIA_RS12115, serB, HTIA_RS05740, thrC, HTIA_RS13385, HTIA_RS03285, HTIA_RS07645, serA, HTIA_RS03915, trpA, trpB